Valine, leucine and isoleucine biosynthesis - Nocardia vulneris
KEGG pathway nvu00290
Organism: Nocardia vulneris (Prokaryotes > Bacteria > Actinomycetota > Nocardia)
The steps and any description are KEGG's general ones. This genome's genes are matched to them by orthology.
Only part of this genome's gene assignments is listed here.
Class: Metabolism > Amino acid metabolism

## Valine/isoleucine biosynthesis, pyruvate => valine / 2-oxobutanoate => isoleucine (module M00019, complete in this genome)
1. Pyruvate => (S)-2-Acetolactate. (S)-2-Acetolactate + CO2 <=> 2 Pyruvate (R00226, EC 2.2.1.6). Catalysed by acetolactate synthase I/III small subunit: ilvN (V7968_39695).
2. (S)-2-Acetolactate <=> 3-Hydroxy-3-methyl-2-oxobutanoic acid (R05071, EC 1.1.1.86). Catalysed by ketol-acid reductoisomerase: ilvC (V7968_39690).
3. 3-Hydroxy-3-methyl-2-oxobutanoic acid <=> (R)-2,3-Dihydroxy-3-methylbutanoate. (R)-2,3-Dihydroxy-3-methylbutanoate + NADP+ <=> 3-Hydroxy-3-methyl-2-oxobutanoic acid + NADPH + H+ (R04440, EC 1.1.1.86). Catalysed by ketol-acid reductoisomerase: ilvC.
* Alternative to steps 2-3: (S)-2-Acetolactate => (R)-2,3-Dihydroxy-3-methylbutanoate. (R)-2,3-Dihydroxy-3-methylbutanoate + NADP+ <=> (S)-2-Acetolactate + NADPH + H+ (R04439, EC 1.1.1.86). Catalysed by ketol-acid reductoisomerase: ilvC.
4. (R)-2,3-Dihydroxy-3-methylbutanoate => 3-Methyl-2-oxobutanoic acid. (R)-2,3-Dihydroxy-3-methylbutanoate <=> 3-Methyl-2-oxobutanoic acid + H2O (R04441, EC 4.2.1.9). Catalysed by dihydroxy-acid dehydratase: ilvD (V7968_22195), ilvD (V7968_39710).
5. 3-Methyl-2-oxobutanoic acid => L-Valine. Reaction R01214.
6. New starting compound: 2-Oxobutanoate => (S)-2-Aceto-2-hydroxybutanoate. Pyruvate + 2-Oxobutanoate <=> (S)-2-Aceto-2-hydroxybutanoate + CO2 (R08648, EC 2.2.1.6). Catalysed by acetolactate synthase I/III small subunit: ilvN.
7. (S)-2-Aceto-2-hydroxybutanoate <=> (R)-3-Hydroxy-3-methyl-2-oxopentanoate (R05069, EC 1.1.1.86). Catalysed by ketol-acid reductoisomerase: ilvC.
8. (R)-3-Hydroxy-3-methyl-2-oxopentanoate <=> (R)-2,3-Dihydroxy-3-methylpentanoate. (R)-2,3-Dihydroxy-3-methylpentanoate + NADP+ <=> (R)-3-Hydroxy-3-methyl-2-oxopentanoate + NADPH + H+ (R05068, EC 1.1.1.86). Catalysed by ketol-acid reductoisomerase: ilvC.
9. (R)-2,3-Dihydroxy-3-methylpentanoate => (S)-3-Methyl-2-oxopentanoic acid. (R)-2,3-Dihydroxy-3-methylpentanoate <=> (S)-3-Methyl-2-oxopentanoic acid + H2O (R05070, EC 4.2.1.9). Catalysed by dihydroxy-acid dehydratase: ilvD.
10. (S)-3-Methyl-2-oxopentanoic acid => L-Isoleucine. Reaction R02199.

## Leucine biosynthesis, 2-oxoisovalerate => 2-oxoisocaproate (module M00432, complete in this genome)
1. 3-Methyl-2-oxobutanoic acid + Acetyl-CoA => alpha-Isopropylmalate. Reaction R01213.
2. alpha-Isopropylmalate <=> (2R,3S)-3-Isopropylmalate. alpha-Isopropylmalate <=> 2-Isopropylmaleate + H2O (R03968, EC 4.2.1.33). Catalysed by 3-isopropylmalate/(R)-2-methylmalate dehydratase large subunit: leuC (V7968_23385), leuC (V7968_39495); 3-isopropylmalate/(R)-2-methylmalate dehydratase small subunit: leuD (V7968_23380), leuD (V7968_39490). Then: (2R,3S)-3-Isopropylmalate <=> 2-Isopropylmaleate + H2O (R04001, EC 4.2.1.33). Catalysed by 3-isopropylmalate/(R)-2-methylmalate dehydratase large subunit: leuC; 3-isopropylmalate/(R)-2-methylmalate dehydratase small subunit: leuD.
3. (2R,3S)-3-Isopropylmalate => 4-Methyl-2-oxopentanoate. Reaction R04426 then R01652.

## Further reactions
* L-Threonine => 2-Oxobutanoate. L-Threonine <=> 2-Oxobutanoate + Ammonia (R00996, EC 4.3.1.19). Catalysed by threonine dehydratase: V7968_41640.
* (R)-2-Methylmalate => 2-Methylmaleate. (R)-2-Methylmalate <=> 2-Methylmaleate + H2O (R03896, EC 4.2.1.35). Catalysed by 3-isopropylmalate/(R)-2-methylmalate dehydratase large subunit: leuC; 3-isopropylmalate/(R)-2-methylmalate dehydratase small subunit: leuD.
* 2-Methylmaleate => D-erythro-3-Methylmalate. 2-Methylmaleate + H2O <=> D-erythro-3-Methylmalate (R03898, EC 4.2.1.35). Catalysed by 3-isopropylmalate/(R)-2-methylmalate dehydratase large subunit: leuC; 3-isopropylmalate/(R)-2-methylmalate dehydratase small subunit: leuD.

## Modules complete in this genome
* Valine/isoleucine biosynthesis, pyruvate => valine / 2-oxobutanoate => isoleucine (M00019)
* Isoleucine biosynthesis, threonine => 2-oxobutanoate => isoleucine (M00570)
* Leucine biosynthesis, 2-oxoisovalerate => 2-oxoisocaproate (M00432)
